Path2Models BMID000000141109: Carbon fixation pathways in prokaryotes
Organism: Sulcia muelleri (strain DMIN)
6 reactions and 12 genes.
The model assigns no subsystems; reactions are grouped by the KEGG pathway of their KEGG reaction, so a group may be only a fragment of its pathway. Arrows are two-way because the pipeline did not curate directions.

- 2 H(+) + CO(2) + 2 reduced ferredoxin + succinyl-CoA(5-) ⇌ CoA + 2 oxidized ferredoxin + 2-oxoglutarate in the intracellular. 2-oxoglutarate:ferredoxin oxidoreductase (decarboxylating) (EC 1.2.7.3), encoded by DMIN_00450 or DMIN_01550 or DMIN_00990 or DMIN_01770 or DMIN_01810 or DMIN_01820. KEGG R01197.
- H(+) + CO(2) + reduced ferredoxin + acetyl-CoA(4-) ⇌ CoA + oxidized ferredoxin + pyruvate in the intracellular. pyruvate:ferredoxin 2-oxidoreductase (CoA-acetylating) (EC 1.2.7.-, 1.2.7.1), encoded by DMIN_00990 or DMIN_01770 or DMIN_02070 or DMIN_02490 or DMIN_02500. KEGG R01196.
- H2O + pyruvate + ATP ⇌ 2 H(+) + AMP + phosphoenolpyruvate + phosphate in the intracellular. ATP:pyruvate,water phosphotransferase (EC 2.7.9.2), encoded by MetaCyc_GH69_141_MONOMER. KEGG R00199.
- ADP + phosphate + succinyl-CoA(5-) ⇌ CoA + succinate(2-) + ATP in the intracellular. Succinate:CoA ligase (ADP-forming) (EC 6.2.1.4, 6.2.1.5), encoded by DMIN_00770 or DMIN_01500. KEGG R00405.
- succinyl-CoA(5-) + (S)-malate ⇌ (S)-malyl-CoA + succinate(2-) in the intracellular. succinyl-CoA:malate CoA-transferase (EC 2.8.3.-), encoded by DMIN_00770 or DMIN_01500. KEGG R00406.
- H(+) + NADH(2-) + oxaloacetate ⇌ NAD(+) + (S)-malate in the intracellular. (S)-malate:NAD+ oxidoreductase (EC 1.1.1.299, 1.1.1.37, 1.1.1.38), encoded by MetaCyc_GH69_141_MONOMER. KEGG R00342.